Organism: Alkalilimnicola ehrlichii. Proteins placed by automatic annotation (unreviewed entries).

Sub-pathway: dimethylallyl diphosphate from (2E)-4-hydroxy-3-methylbutenyl diphosphate
Step 1 of 1: 4-hydroxy-3-methylbut-2-enyl diphosphate reductase (EC 1.17.7.4). Genes: ispH (CAL65_08405, A0A3E0X103)
  isopentenyl diphosphate + 2 oxidized [2Fe-2S]-[ferredoxin] + H2O = (2E)-4-hydroxy-3-methylbut-2-enyl diphosphate + 2 reduced [2Fe-2S]-[ferredoxin] + 2 H(+) [RHEA:24488]
  dimethylallyl diphosphate + 2 oxidized [2Fe-2S]-[ferredoxin] + H2O = (2E)-4-hydroxy-3-methylbut-2-enyl diphosphate + 2 reduced [2Fe-2S]-[ferredoxin] + 2 H(+) [RHEA:24825]

Pathway: dimethylallyl diphosphate biosynthesis (isoprenoid biosynthesis) in Alkalilimnicola ehrlichii.
